Organism: Coffea canephora
Source: MapMan bin assignment (PLAZA 5.0)

Genes assigned to this bin (1):
- Cc04_g05100

MapMan bin: Photosynthesis > photophosphorylation > chlororespiration > NADH dehydrogenase-like (NDH) complex > subcomplex B > component PnsB1/NDF1
Identifier: 1.1.8.1.3.1
Parent bin: Photosynthesis > photophosphorylation > chlororespiration > NADH dehydrogenase-like (NDH) complex > subcomplex B
